Organism: Rheinheimera tangshanensis. Proteins placed by automatic annotation (unreviewed entries).

Sub-pathway: GDP-L-fucose from GDP-alpha-D-mannose
Step 2 of 2: GDP-L-fucose synthase (EC 1.1.1.271). Genes: fcl (FU839_11000, A0A5C8LY56)
  GDP-beta-L-fucose + NADP(+) = GDP-4-dehydro-alpha-D-rhamnose + NADPH + H(+) [RHEA:18885]

Pathway: GDP-L-fucose biosynthesis via de novo pathway (nucleotide-sugar biosynthesis) in Rheinheimera tangshanensis.
